Organism: Sesamum indicum
Source: PlantRegMap
Method: promoter scan with the factor's binding motif, no further support

Genes with the motif in their promoter (394):
LOC105156385, LOC105158444, LOC105166568, LOC105160450, LOC105170378, LOC105168507, LOC105176684, LOC105170633, LOC105171463, LOC105161326, LOC105162905, LOC105162289, LOC105166420, LOC105179128, LOC105156854, LOC105156407, LOC105179174, LOC105158558, LOC105166574, LOC105170474, LOC105159918, LOC105159840, LOC105180221, LOC105177764, LOC105157059,
LOC105165155, LOC105161071, LOC105176201, LOC105179126, LOC105165552, LOC105179163, LOC105160240, LOC105176492, LOC105175992, LOC105163458, LOC105163856, LOC105164626, LOC105161599, LOC105162029, LOC105155393, LOC105179173, LOC105173519, LOC105161190, LOC105170167, LOC105170682, LOC105166952, LOC105167132, LOC105174643, LOC105164854, LOC105163275,
LOC105165718, LOC105172799, LOC105166211, LOC105177022, LOC105165831, LOC105173700, LOC105173699, LOC105161598, LOC105169386, LOC105162350, LOC105175067, LOC105165090, LOC105166247, LOC105170223, LOC105164315, LOC105163945, LOC105162441, LOC105174634, LOC105170986, LOC105163873, LOC105177453, LOC105180091, LOC105158729, LOC105170621, LOC105168817,
LOC105164482, LOC105175512, LOC105161755, LOC105156037, LOC105179790, LOC105166227, LOC105163542, LOC105177624, LOC105164399, LOC105169650, LOC105162346, LOC105176150, LOC105173006, LOC105179498, LOC105169379, LOC105163556, LOC105160946, LOC105166305, LOC105176391, LOC105167863, LOC105157572, LOC105173666, LOC105169608, LOC105167808, LOC105166153,
LOC105163777, LOC105166582, LOC105169883, LOC105162498, LOC105167914, LOC105164923, LOC105165263, TRNAP-AGG, LOC105165896, LOC105168032, LOC105165945, TRNAR-CCU, LOC105169842, LOC105156206, LOC105172942, LOC105158718, LOC105155589, LOC105169531, LOC105158732, LOC105157304, LOC105175265, LOC105173583, LOC105159793, LOC105174173, LOC105155373,
LOC105163122, LOC105155836, LOC105159170, LOC105164522, LOC105157463, LOC105167698, LOC105161258, LOC105173119, LOC105177176, LOC105164877, LOC105169804, LOC105169113, LOC105166786, LOC105155652, LOC105164961, LOC105170787, LOC105164682, LOC105163655, LOC105157889, LOC105160128, LOC105164699, LOC105156227, LOC105166390, LOC105180249, LOC105174451,
LOC105164636, LOC105159767, LOC105166908, LOC105180011, LOC105167061, LOC105167183, LOC105169834, LOC105177036, LOC105169032, LOC105166652, LOC105161991, LOC105162354, LOC105180233, LOC105162002, LOC105179427, LOC105175776, LOC105170695, LOC105176087, LOC105172868, LOC105176240, LOC105165734, LOC105174039, LOC105178368, TRNAS-UGA, LOC105166406,
LOC105168351, LOC105157617, LOC105159977, LOC105176715, LOC105179160, LOC105173033, LOC105172534, LOC105167669, LOC105168936, TRNAC-GCA, LOC105160995, LOC105166233, LOC105172831, LOC105161740, LOC105166031, LOC105176608, LOC105175899, TRNAI-AAU, LOC105167580, LOC105179549, LOC105175162, LOC105178362, LOC105175267, LOC105160640, LOC105165964,
LOC105159242, LOC105175560, TRNAR-UCU, LOC105161042, LOC105179900, LOC105167246, LOC105160089, LOC105162276, LOC105167523, LOC105180036, LOC105155665, LOC105168952, LOC105165124, LOC105179232, LOC105168338, LOC105169547, LOC105155694, LOC105173366, LOC105163936, LOC105175355, LOC105169242, LOC105170018, LOC105172859, LOC105173523, LOC105179164,
LOC105169034, LOC105161684, LOC105179171, LOC105169827, LOC105178587, LOC105157246, LOC105171683, LOC105169871, LOC105165264, LOC105158287, LOC105169616, LOC105179040, LOC105164803, LOC105171620, LOC105161272, LOC105178355, LOC105158365, LOC105179508, LOC105155253, LOC105179073, LOC105156454, LOC105166181, LOC105175420, LOC105162860, LOC105160857,
LOC105163054, LOC105163553, LOC105168840, LOC105176847, LOC105178645, LOC105178493, LOC105161031, LOC105156237, LOC105165230, LOC105160623, LOC105176216, LOC105180217, LOC105173907, LOC105157992, LOC105180177, LOC105165692, LOC105164647, LOC105166697, LOC105179310, LOC105168289, LOC105172015, LOC105156019, LOC105155974, LOC105162884, LOC105159756,
LOC105163512, LOC105161590, LOC105173648, LOC105172593, LOC105158196, LOC105162273, LOC105175539, LOC105172988, LOC105162893, LOC105178126, LOC105160694, LOC105160071, LOC105176017, LOC105161163, LOC105173289, LOC105158631, LOC105175527, LOC105160569, LOC105178349, LOC105177209, LOC105174938, LOC105171235, LOC105168042, LOC105163302, LOC105165756,
LOC105170544, LOC105169922, LOC105178307, LOC105161978, LOC105161929, LOC105163178, LOC105179816, LOC105177884, LOC105179183, LOC105156648, LOC105173343, LOC105174546, LOC105168532, LOC105167749, LOC105168782, LOC105172029, LOC105165431, LOC105161446, LOC105165400, LOC105173473, LOC105176999, LOC105164034, LOC105158676, LOC105156618, LOC105164409,
LOC105166698, LOC105166707, LOC105176419, LOC105173318, LOC105155611, LOC105162064, LOC105172411, LOC105158563, LOC105165958, LOC105161237, LOC105177104, TRNAP-UGG, LOC105177931, LOC105158270, LOC105159138, LOC105175612, LOC105176236, LOC105172632, TRNAA-CGC, LOC105162862, LOC105170692, LOC105159724, LOC105159954, LOC105161311, LOC105170443,
LOC105173309, LOC105172207, LOC105170496, LOC105161690, LOC105165504, LOC105177938, LOC105159536, LOC105169155, LOC105174470, LOC105158553, LOC105170718, LOC105158935, LOC105178918, LOC105173065, LOC105155317, LOC105161815, LOC105167926, LOC105163470, LOC105169043, LOC105159635, LOC105166644, TRNAT-UGU, LOC105175356, LOC105160053, LOC105157195,
LOC105168436, LOC105157594, LOC105158281, LOC105174459, LOC105156339, LOC105178714, LOC105173573, LOC105158470, LOC105178492, LOC105169903, LOC105174186, LOC105155426, LOC105162684, LOC105176280, LOC105179860, LOC105161771, LOC105170296, LOC105174426, LOC105179152

Regulon: LOC105160659 targets
Product: uncharacterized LOC105160659
